NAD(+) biosynthesis in Clavibacter michiganensis

Class: Cofactor biosynthesis. Proteins placed by automatic annotation (unreviewed entries).

Sub-pathway: nicotinate D-ribonucleotide from nicotinate
Step 1 of 1: nicotinate phosphoribosyltransferase (EC 6.3.4.21). Genes: pncB1 (BFL37_07970, A0A251YKE4)
  5-phospho-alpha-D-ribose 1-diphosphate + nicotinate + ATP + H2O = nicotinate beta-D-ribonucleotide + ADP + phosphate + diphosphate [RHEA:36163]

Sub-pathway: deamido-NAD(+) from nicotinate D-ribonucleotide
Step 1 of 1: nicotinate-nucleotide adenylyltransferase (EC 2.7.7.18). Genes: nadD (BFL37_09005, A0A251YL02)
  nicotinate beta-D-ribonucleotide + ATP + H(+) = deamido-NAD(+) + diphosphate [RHEA:22860]

Sub-pathway: NAD(+) from deamido-NAD(+) (ammonia route)
Step 1 of 1: NAD(+) synthase (EC 6.3.1.5). Genes: nadE (BFL37_08740, A0A251YKW7)
  deamido-NAD(+) + NH4(+) + ATP = AMP + diphosphate + NAD(+) + H(+) [RHEA:21188]

Sub-pathway: quinolinate from L-kynurenine
Step 2 of 3: kynureninase (EC 3.7.1.3). Genes: kynU (BFL37_11050, A0A251YJK9)
  3-hydroxy-L-kynurenine + H2O = 3-hydroxyanthranilate + L-alanine + H(+) [RHEA:25143]
  L-kynurenine + H2O = anthranilate + L-alanine + H(+) [RHEA:16813]
